Organism: Dioscorea dumetorum
Source: MapMan bin assignment (PLAZA 5.0)

Genes assigned to this bin (2):
- DDU029G0104
- DDU920G0032

MapMan bin: Vesicle trafficking > post-Golgi trafficking > clathrin coated vesicle (CCV) machinery > AP-3 cargo adaptor complex > large subunit delta (AP3D)
Identifier: 22.3.1.4.1
Parent bin: Vesicle trafficking > post-Golgi trafficking > clathrin coated vesicle (CCV) machinery > AP-3 cargo adaptor complex
